Organism: Streptomonospora litoralis. Proteins placed by automatic annotation (unreviewed entries).

Sub-pathway: (S)-malate from fumarate
Step 1 of 1: fumarate hydratase (EC 4.2.1.2). Genes: fumC (EKD16_03480, A0A4P6Q1N8)
  (S)-malate = fumarate + H2O [RHEA:12460]

Sub-pathway: isocitrate from oxaloacetate
Step 1 of 2: citrate synthase (unknown stereospecificity) (EC 2.3.3.16); citrate (Si)-synthase (EC 2.3.3.1). Genes: gltA2 (EKD16_23190, A0A4P6Q9R1)
  oxaloacetate + acetyl-CoA + H2O = citrate + CoA + H(+) [RHEA:16845]
Step 2 of 2: aconitate hydratase (EC 4.2.1.3). Genes: acnA (EKD16_14725, A0A4P6Q2E8)
  citrate = D-threo-isocitrate [RHEA:10336]

Sub-pathway: succinyl-CoA from 2-oxoglutarate (dehydrogenase route)
Step 1 of 1: dihydrolipoyllysine-residue succinyltransferase (EC 2.3.1.61); oxoglutarate dehydrogenase (succinyl-transferring) (EC 1.2.4.2). Genes: kgd (EKD16_04440, A0A4P6PWT9)
  N(6)-[(R)-dihydrolipoyl]-L-lysyl-[protein] + succinyl-CoA = N(6)-[(R)-S(8)-succinyldihydrolipoyl]-L-lysyl-[protein] + CoA [RHEA:15213]
  N(6)-[(R)-lipoyl]-L-lysyl-[protein] + 2-oxoglutarate + H(+) = N(6)-[(R)-S(8)-succinyldihydrolipoyl]-L-lysyl-[protein] + CO2 [RHEA:12188]

Sub-pathway: succinate from succinyl-CoA (ligase route)
Step 1 of 1: succinate--CoA ligase (ADP-forming) (EC 6.2.1.5); succinate--CoA ligase (GDP-forming) (EC 6.2.1.4). Genes: sucC1 (EKD16_03010, A0A4P6PWF7), sucC2 (EKD16_12175, A0A4P6Q0Y7), sucD1 (EKD16_03015, A0A4P6Q139), sucD2 (EKD16_12180, A0A4P6Q5F3)
  succinate + ATP + CoA = succinyl-CoA + ADP + phosphate [RHEA:17661]
  GTP + succinate + CoA = succinyl-CoA + GDP + phosphate [RHEA:22120]

Not placed at a step:
Other members. Genes: citA (EKD16_02360, A0A4P6PVU8), gltA1 (EKD16_15895, A0A4P6Q6D8)

Pathway: tricarboxylic acid cycle (carbohydrate metabolism) in Streptomonospora litoralis.
